Organism: Capsicum annuum
Source: MapMan bin assignment (PLAZA 5.0)

Genes assigned to this bin (1):
- CAN.G424.10

MapMan bin: Coenzyme metabolism > FMN/FAD biosynthesis > riboflavin kinase
Identifier: 7.10.9
Parent bin: Coenzyme metabolism > FMN/FAD biosynthesis
